UMP biosynthesis via de novo pathway in Aliidiomarina shirensis

Class: Pyrimidine metabolism. Proteins placed by automatic annotation (unreviewed entries).

Sub-pathway: (S)-dihydroorotate from bicarbonate
Step 1 of 3: carbamoyl-phosphate synthase (glutamine-hydrolyzing) (EC 6.3.5.5); glutaminase (EC 3.5.1.2). Genes: carA (CWE13_03700, A0A432WYE4)
  hydrogencarbonate + L-glutamine + 2 ATP + H2O = carbamoyl phosphate + L-glutamate + 2 ADP + phosphate + 2 H(+) [RHEA:18633]
  L-glutamine + H2O = L-glutamate + NH4(+) [RHEA:15889]
Step 1 of 3: carbamoyl-phosphate synthase (glutamine-hydrolyzing) (EC 6.3.5.5); carbamoyl-phosphate synthase (ammonia) (EC 6.3.4.16). Genes: carB (CWE13_03695, A0A432WY77)
  hydrogencarbonate + L-glutamine + 2 ATP + H2O = carbamoyl phosphate + L-glutamate + 2 ADP + phosphate + 2 H(+) [RHEA:18633]
  hydrogencarbonate + NH4(+) + 2 ATP = carbamoyl phosphate + 2 ADP + phosphate + 2 H(+) [RHEA:18029]
Step 2 of 3: aspartate carbamoyltransferase (EC 2.1.3.2). Genes: CWE13_10050 (A0A432WR07)
  carbamoyl phosphate + L-aspartate = N-carbamoyl-L-aspartate + phosphate + H(+) [RHEA:20013]
Step 3 of 3: dihydroorotase (EC 3.5.2.3). Genes: pyrC (CWE13_06560, A0A432WV13)
  (S)-dihydroorotate + H2O = N-carbamoyl-L-aspartate + H(+) [RHEA:24296]

Sub-pathway: orotate from (S)-dihydroorotate (quinone route)
Step 1 of 1: dihydroorotate dehydrogenase (quinone) (EC 1.3.5.2). Genes: pyrD (CWE13_01435, A0A432WX22)
  (S)-dihydroorotate + a quinone = orotate + a quinol [RHEA:30187]

Sub-pathway: UMP from orotate
Step 1 of 2: orotate phosphoribosyltransferase (EC 2.4.2.10). Genes: pyrE (CWE13_08720, A0A432WT50)
  orotidine 5'-phosphate + diphosphate = orotate + 5-phospho-alpha-D-ribose 1-diphosphate [RHEA:10380]
Step 2 of 2: orotidine-5'-phosphate decarboxylase (EC 4.1.1.23). Genes: pyrF (CWE13_01820, A0A432WXC2)
  orotidine 5'-phosphate + H(+) = UMP + CO2 [RHEA:11596]
